A KEGG organism pathway
Organism: Nordella sp. HKS 07 (Prokaryotes > Bacteria > Alphaproteobacteria > Nordella)
Derived from the reference map by orthology, which does not show that the pathway is active here.

Genes:
petA (G5V57_00985): ubiquinol-cytochrome c reductase iron-sulfur subunit [K00411; EC 7.1.1.8]
G5V57_22880: arginase family protein [K01476; EC 3.5.3.1]
speC (G5V57_06525): ornithine decarboxylase [K01581; EC 4.1.1.17]
G5V57_23060: type III PLP-dependent enzyme [K01581; EC 4.1.1.17]

The pathway described above: Efferocytosis - Nordella sp. HKS 07
KEGG pathway noh04148
Class: Cellular Processes > Transport and catabolism
